A KEGG organism pathway
Organism: Alcanivorax sp. ALC70 (Prokaryotes > Bacteria > other Gammaproteobacteria > Alcanivorax)
The steps and any description are KEGG's general ones. This genome's genes are matched to them by orthology.

[Reaction sequence 1]
1) 5-Phospho-alpha-D-ribose 1-diphosphate + L-Glutamine => 5-Phosphoribosylamine. 5-Phosphoribosylamine + Diphosphate + L-Glutamate <=> L-Glutamine + 5-Phospho-alpha-D-ribose 1-diphosphate + H2O (R01072, EC 2.4.2.14). Catalysed by amidophosphoribosyltransferase: purF (ASALC70_04329).
2) 5-Phosphoribosylamine => 5'-Phosphoribosylglycinamide. ATP + 5-Phosphoribosylamine + Glycine <=> ADP + Orthophosphate + 5'-Phosphoribosylglycinamide (R04144, EC 6.3.4.13). Catalysed by phosphoribosylamine---glycine ligase: purD (ASALC70_03273).
3) 5'-Phosphoribosylglycinamide => 5'-Phosphoribosyl-N-formylglycinamide. 10-Formyltetrahydrofolate + 5'-Phosphoribosylglycinamide <=> Tetrahydrofolate + 5'-Phosphoribosyl-N-formylglycinamide (R04325, EC 2.1.2.2). Catalysed by phosphoribosylglycinamide formyltransferase 1: purN (ASALC70_00445). Alternatively: Formate + ATP + 5'-Phosphoribosylglycinamide <=> ADP + Orthophosphate + 5'-Phosphoribosyl-N-formylglycinamide (R06974, EC 6.3.1.21). Catalysed by phosphoribosylglycinamide formyltransferase 2: purT (ASALC70_03625).
4) 5'-Phosphoribosyl-N-formylglycinamide => 2-(Formamido)-N1-(5'-phosphoribosyl)acetamidine. ATP + 5'-Phosphoribosyl-N-formylglycinamide + L-Glutamine + H2O <=> ADP + Orthophosphate + 2-(Formamido)-N1-(5'-phosphoribosyl)acetamidine + L-Glutamate (R04463, EC 6.3.5.3). Catalysed by phosphoribosylformylglycinamidine synthase: purL (ASALC70_03629).
5) 2-(Formamido)-N1-(5'-phosphoribosyl)acetamidine => Aminoimidazole ribotide. ATP + 2-(Formamido)-N1-(5'-phosphoribosyl)acetamidine <=> ADP + Orthophosphate + Aminoimidazole ribotide (R04208, EC 6.3.3.1). Catalysed by phosphoribosylformylglycinamidine cyclo-ligase: purM (ASALC70_00444).
6) Aminoimidazole ribotide => 5-Carboxyamino-1-(5-phospho-D-ribosyl)imidazole. ATP + Aminoimidazole ribotide + HCO3- <=> ADP + Orthophosphate + 5-Carboxyamino-1-(5-phospho-D-ribosyl)imidazole (R07404, EC 6.3.4.18). Catalysed by 5-(carboxyamino)imidazole ribonucleotide synthase: purK (ASALC70_02212).
7) 5-Carboxyamino-1-(5-phospho-D-ribosyl)imidazole <=> 1-(5-Phospho-D-ribosyl)-5-amino-4-imidazolecarboxylate (R07405, EC 5.4.99.18). Catalysed by 5-(carboxyamino)imidazole ribonucleotide mutase: purE (ASALC70_02213).
8) 1-(5-Phospho-D-ribosyl)-5-amino-4-imidazolecarboxylate <=> 1-(5'-Phosphoribosyl)-5-amino-4-(N-succinocarboxamide)-imidazole. ATP + 1-(5-Phospho-D-ribosyl)-5-amino-4-imidazolecarboxylate + L-Aspartate <=> ADP + Orthophosphate + 1-(5'-Phosphoribosyl)-5-amino-4-(N-succinocarboxamide)-imidazole (R04591, EC 6.3.2.6). Catalysed by phosphoribosylaminoimidazole-succinocarboxamide synthase: purC (ASALC70_00828).
9) 1-(5'-Phosphoribosyl)-5-amino-4-(N-succinocarboxamide)-imidazole <=> 1-(5'-Phosphoribosyl)-5-amino-4-imidazolecarboxamide. 1-(5'-Phosphoribosyl)-5-amino-4-(N-succinocarboxamide)-imidazole <=> Fumarate + 1-(5'-Phosphoribosyl)-5-amino-4-imidazolecarboxamide (R04559, EC 4.3.2.2). Catalysed by adenylosuccinate lyase: purB (ASALC70_04431).
10) 1-(5'-Phosphoribosyl)-5-amino-4-imidazolecarboxamide => 1-(5'-Phosphoribosyl)-5-formamido-4-imidazolecarboxamide. 10-Formyltetrahydrofolate + 1-(5'-Phosphoribosyl)-5-amino-4-imidazolecarboxamide <=> Tetrahydrofolate + 1-(5'-Phosphoribosyl)-5-formamido-4-imidazolecarboxamide (R04560, EC 2.1.2.3). Catalysed by phosphoribosylaminoimidazolecarboxamide formyltransferase / IMP cyclohydrolase: purH (ASALC70_03274).
11) 1-(5'-Phosphoribosyl)-5-formamido-4-imidazolecarboxamide <=> IMP. IMP + H2O <=> 1-(5'-Phosphoribosyl)-5-formamido-4-imidazolecarboxamide (R01127, EC 3.5.4.10). Catalysed by phosphoribosylaminoimidazolecarboxamide formyltransferase / IMP cyclohydrolase: purH.

[Reaction sequence 2]
1) IMP => Xanthosine 5'-phosphate. IMP + NAD+ + H2O <=> Xanthosine 5'-phosphate + NADH + H+ (R01130, EC 1.1.1.205). Catalysed by IMP dehydrogenase: guaB_2 (ASALC70_03484).
2) Xanthosine 5'-phosphate => GMP. ATP + Xanthosine 5'-phosphate + Ammonia <=> AMP + Diphosphate + GMP (R01230, EC 6.3.5.2). Catalysed by GMP synthase (glutamine-hydrolysing): guaA_3 (ASALC70_03485), guaA_2 (ASALC70_02365). Alternatively: ATP + Xanthosine 5'-phosphate + L-Glutamine + H2O <=> AMP + Diphosphate + GMP + L-Glutamate (R01231, EC 6.3.5.2). Catalysed by GMP synthase (glutamine-hydrolysing): guaA_3, guaA_2.
3) GMP <=> GDP. ATP + GMP <=> ADP + GDP (R00332, EC 2.7.4.8). Catalysed by guanylate kinase: gmk (ASALC70_02205).
4) GDP <=> GTP. ATP + GDP <=> ADP + GTP (R00330, EC 2.7.4.6). Catalysed by nucleoside-diphosphate kinase: ndk (ASALC70_03470).

[Reaction sequence 3]
1) IMP => N6-(1,2-Dicarboxyethyl)-AMP. GTP + IMP + L-Aspartate <=> GDP + Orthophosphate + N6-(1,2-Dicarboxyethyl)-AMP (R01135, EC 6.3.4.4). Catalysed by adenylosuccinate synthase: purA (ASALC70_02942).
2) N6-(1,2-Dicarboxyethyl)-AMP => AMP. N6-(1,2-Dicarboxyethyl)-AMP <=> Fumarate + AMP (R01083, EC 4.3.2.2). Catalysed by adenylosuccinate lyase: purB.
3) AMP <=> ADP. ATP + AMP <=> 2 ADP (R00127, EC 2.7.4.3). Catalysed by adenylate kinase: adk (ASALC70_03852).
4) ADP <=> ATP. ATP + NDP <=> ADP + Nucleoside triphosphate (R00331, EC 2.7.4.6). Catalysed by nucleoside-diphosphate kinase: ndk.

[Reaction sequence 4]
1) ADP => dADP. dADP + Thioredoxin disulfide + H2O <=> Thioredoxin + ADP (R02017, EC 1.17.4.1). Catalysed by ribonucleoside-diphosphate reductase alpha chain: nrdA (ASALC70_00907); ribonucleoside-diphosphate reductase beta chain: nrdB (ASALC70_00910).
2) dADP <=> dATP. ATP + dADP <=> ADP + dATP (R01137, EC 2.7.4.6). Catalysed by nucleoside-diphosphate kinase: ndk.
3) New starting compound: GDP => dGDP. dGDP + Thioredoxin disulfide + H2O <=> GDP + Thioredoxin (R02019, EC 1.17.4.1). Catalysed by ribonucleoside-diphosphate reductase alpha chain: nrdA; ribonucleoside-diphosphate reductase beta chain: nrdB.
4) dGDP <=> dGTP. ATP + dGDP <=> ADP + dGTP (R01857, EC 2.7.4.6). Catalysed by nucleoside-diphosphate kinase: ndk.
5) New starting compound: CDP => dCDP. dCDP + Thioredoxin disulfide + H2O <=> Thioredoxin + CDP (R02024, EC 1.17.4.1). Catalysed by ribonucleoside-diphosphate reductase alpha chain: nrdA; ribonucleoside-diphosphate reductase beta chain: nrdB.
6) dCDP => dCTP. ATP + dCDP <=> ADP + dCTP (R02326, EC 2.7.4.6). Catalysed by nucleoside-diphosphate kinase: ndk.
7) New starting compound: UDP => dUDP. dUDP + Thioredoxin disulfide + H2O <=> Thioredoxin + UDP (R02018, EC 1.17.4.1). Catalysed by ribonucleoside-diphosphate reductase alpha chain: nrdA; ribonucleoside-diphosphate reductase beta chain: nrdB.
8) dUDP => dUTP. ATP + dUDP <=> ADP + dUTP (R02331, EC 2.7.4.6). Catalysed by nucleoside-diphosphate kinase: ndk.

[Reaction sequence 5 (genes listed for only part of it)]
1) AMP => IMP. Reaction R00181. No gene is listed for this step.
2) IMP => Inosine. IMP + H2O <=> Inosine + Orthophosphate (R01126, EC 3.1.3.5, 3.1.3.-). Catalysed by 5'-nucleotidase: ASALC70_00046; 5'/3'-nucleotidase: surE (ASALC70_03973); 5'-nucleotidase / UDP-sugar diphosphatase: ASALC70_03044, yfkN (ASALC70_00914); GMP/IMP 5'-nucleotidase: yrfG (ASALC70_02878).
3) From the substrate of step 1: AMP => Adenosine. AMP + H2O <=> Adenosine + Orthophosphate (R00183, EC 3.1.3.5). Catalysed by 5'-nucleotidase: ASALC70_00046; 5'/3'-nucleotidase: surE; 5'-nucleotidase / UDP-sugar diphosphatase: ASALC70_03044, yfkN.
4) Adenosine => Inosine. Adenosine + H2O <=> Inosine + Ammonia (R01560, EC 3.5.4.4). Catalysed by purine-nucleoside/S-methyl-5'-thioadenosine phosphorylase / adenosine deaminase: yfiH (ASALC70_01388).
5) Inosine <=> Hypoxanthine. Inosine + Orthophosphate <=> Hypoxanthine + alpha-D-Ribose 1-phosphate (R01863, EC 2.4.2.1). Catalysed by purine-nucleoside/S-methyl-5'-thioadenosine phosphorylase / adenosine deaminase: yfiH.
6) Hypoxanthine => Xanthine. Hypoxanthine + NAD+ + H2O <=> Xanthine + NADH + H+ (R01768, EC 1.17.1.4). Catalysed by xanthine dehydrogenase YagR molybdenum-binding subunit: xdhA_1 (ASALC70_03552).
7) Xanthine => Urate. Xanthine + NAD+ + H2O <=> Urate + NADH + H+ (R02103, EC 1.17.1.4). Catalysed by xanthine dehydrogenase YagR molybdenum-binding subunit: xdhA_1.

[Reaction sequence 6]
1) GMP => Guanosine. GMP + H2O <=> Guanosine + Orthophosphate (R01227, EC 3.1.3.5, 3.1.3.-). Catalysed by 5'-nucleotidase: ASALC70_00046; 5'/3'-nucleotidase: surE; 5'-nucleotidase / UDP-sugar diphosphatase: ASALC70_03044, yfkN; GMP/IMP 5'-nucleotidase: yrfG.
2) Guanosine <=> Guanine. Guanosine + Orthophosphate <=> Guanine + alpha-D-Ribose 1-phosphate (R02147, EC 2.4.2.1). Catalysed by purine-nucleoside/S-methyl-5'-thioadenosine phosphorylase / adenosine deaminase: yfiH.
3) Guanine => Xanthine. Guanine + H2O <=> Xanthine + Ammonia (R01676, EC 3.5.4.3). Catalysed by guanine deaminase: guaD_1 (ASALC70_01631), hutI (ASALC70_01632).
4) Xanthine => Urate. Reaction R02103 (xdhA_1), as in step 7 of reaction sequence 5.

[Further reactions]
* 5-Hydroxyisourate => 5-Hydroxy-2-oxo-4-ureido-2,5-dihydro-1H-imidazole-5-carboxylate. 5-Hydroxyisourate + H2O <=> 5-Hydroxy-2-oxo-4-ureido-2,5-dihydro-1H-imidazole-5-carboxylate (R06601, EC 3.5.2.17). Catalysed by 5-hydroxyisourate hydrolase: pucM (ASALC70_01635).
* (S)-Allantoin <=> Allantoate. (S)-Allantoin + H2O <=> Allantoate (R02425, EC 3.5.2.5). Catalysed by allantoinase: pgdA_1 (ASALC70_01634).
* D-Ribose 5-phosphate => 5-Phospho-alpha-D-ribose 1-diphosphate. ATP + D-Ribose 5-phosphate <=> AMP + 5-Phospho-alpha-D-ribose 1-diphosphate (R01049, EC 2.7.6.1). Catalysed by ribose-phosphate pyrophosphokinase: prs (ASALC70_01275).
* AMP => Adenine. AMP + H2O <=> Adenine + D-Ribose 5-phosphate (R00182, EC 3.2.2.4). Catalysed by pyrimidine/purine-5'-nucleotide nucleosidase: ygdH (ASALC70_00984).
* dAMP <=> dADP. ATP + dAMP <=> ADP + dADP (R01547, EC 2.7.4.3). Catalysed by adenylate kinase: adk.
* dAMP <=> Deoxyadenosine. dAMP + H2O <=> Deoxyadenosine + Orthophosphate (R02088, EC 3.1.3.5). Catalysed by 5'-nucleotidase: ASALC70_00046; 5'/3'-nucleotidase: surE; 5'-nucleotidase / UDP-sugar diphosphatase: ASALC70_03044, yfkN.
* Adenosine <=> Adenine. Adenosine + Orthophosphate <=> Adenine + alpha-D-Ribose 1-phosphate (R01561, EC 2.4.2.1). Catalysed by purine-nucleoside/S-methyl-5'-thioadenosine phosphorylase / adenosine deaminase: yfiH.
* Xanthosine 5'-phosphate => Xanthosine. Xanthosine 5'-phosphate + H2O <=> Xanthosine + Orthophosphate (R02719, EC 3.1.3.5). Catalysed by 5'-nucleotidase: ASALC70_00046; 5'/3'-nucleotidase: surE; 5'-nucleotidase / UDP-sugar diphosphatase: ASALC70_03044, yfkN.
* Allantoate => (S)-Ureidoglycine. Allantoate + H2O <=> (S)-Ureidoglycine + Ammonia + CO2 (R02423, EC 3.5.3.9). Catalysed by allantoate deiminase: amaB (ASALC70_03780).
* Oxamate => Oxalate + Ammonia. Oxamate + H2O <=> Oxalate + Ammonia (R11617, EC 3.5.1.126). Catalysed by oxamate amidohydrolase: ywrD_2 (ASALC70_01606).
* (S)-Ureidoglycine => Glycine + Oxalureate. (S)-Ureidoglycine + Glyoxylate <=> Glycine + Oxalureate (R10908, EC 2.6.1.112). Catalysed by (S)-ureidoglycine---glyoxylate transaminase: pucG (ASALC70_03779).
* P1,P4-Bis(5'-adenosyl)tetraphosphate => ADP. P1,P4-Bis(5'-adenosyl)tetraphosphate + H2O <=> 2 ADP (R00125, EC 3.6.1.41). Catalysed by bis(5'-nucleosyl)-tetraphosphatase (symmetrical): apaH (ASALC70_03229).
* ATP => AMP. ATP + H2O <=> AMP + Diphosphate (R00087, EC 3.6.1.9). Catalysed by nucleoside triphosphate diphosphatase: mazG_2 (ASALC70_03833).
* ATP => 3',5'-Cyclic AMP. ATP <=> 3',5'-Cyclic AMP + Diphosphate (R00089, EC 4.6.1.1). Catalysed by adenylate cyclase: ASALC70_03864, cyaB_2 (ASALC70_03897).
* 3',5'-Cyclic AMP => AMP. 3',5'-Cyclic AMP + H2O <=> AMP (R00191, EC 3.1.4.53). Catalysed by 3',5'-cyclic-AMP phosphodiesterase: cpdA_2 (ASALC70_02892).
* ATP => dATP. ATP + Formate <=> dATP + CO2 + H2O (R11634, EC 1.1.98.6). Catalysed by ribonucleoside-triphosphate reductase (formate): nrdD (ASALC70_03176).
* dGTP => dGMP. dGTP + H2O <=> dGMP + Diphosphate (R01855, EC 3.6.1.-). Catalysed by XTP/dITP diphosphohydrolase: rdgB (ASALC70_02152).
* dGMP <=> Deoxyguanosine. dGMP + H2O <=> Deoxyguanosine + Orthophosphate (R01968, EC 3.1.3.5). Catalysed by 5'-nucleotidase: ASALC70_00046; 5'/3'-nucleotidase: surE; 5'-nucleotidase / UDP-sugar diphosphatase: ASALC70_03044, yfkN.
* dGMP <=> dGDP. ATP + dGMP <=> ADP + dGDP (R02090, EC 2.7.4.8). Catalysed by guanylate kinase: gmk.
* N6-Succino-2-amino-2'-deoxyadenylate => dZMP. N6-Succino-2-amino-2'-deoxyadenylate <=> dZMP + Fumarate (R12851, EC 4.3.2.2). Catalysed by adenylosuccinate lyase: purB.
* dZMP => dZDP. dZMP + ATP <=> dZDP + ADP (R12852, EC 2.7.4.8). Catalysed by guanylate kinase: gmk.
* dZDP => dZTP. dZDP + ATP <=> dZTP + ADP (R12853, EC 2.7.4.6). Catalysed by nucleoside-diphosphate kinase: ndk.
* dGTP => Deoxyguanosine. dGTP + H2O <=> Deoxyguanosine + Triphosphate (R01856, EC 3.1.5.1). Catalysed by dGTPase: dgt (ASALC70_02544).
* GTP => GMP. GTP + H2O <=> GMP + Diphosphate (R00426, EC 3.6.1.9). Catalysed by nucleoside triphosphate diphosphatase: mazG_2.
* GTP => Guanosine 3'-diphosphate 5'-triphosphate. ATP + GTP <=> AMP + Guanosine 3'-diphosphate 5'-triphosphate (R00429, EC 2.7.6.5). Catalysed by GTP pyrophosphokinase: relA_1 (ASALC70_03830); GTP diphosphokinase / guanosine-3',5'-bis(diphosphate) 3'-diphosphatase: spoT (ASALC70_02207).
* Guanosine 3'-diphosphate 5'-triphosphate <=> Guanosine 3',5'-bis(diphosphate). Guanosine 3'-diphosphate 5'-triphosphate + H2O <=> Guanosine 3',5'-bis(diphosphate) + Orthophosphate (R03409, EC 3.6.1.11, 3.6.1.40). Catalysed by exopolyphosphatase / guanosine-5'-triphosphate,3'-diphosphate pyrophosphatase: ppx_1 (ASALC70_02744).
* Guanosine 3',5'-bis(diphosphate) <=> GDP. Guanosine 3',5'-bis(diphosphate) + H2O <=> GDP + Diphosphate (R00336, EC 3.1.7.2). Catalysed by GTP diphosphokinase / guanosine-3',5'-bis(diphosphate) 3'-diphosphatase: spoT.
* GTP => 3',5'-Cyclic GMP. GTP <=> 3',5'-Cyclic GMP + Diphosphate (R00434, EC 4.6.1.1). Catalysed by adenylate cyclase: ASALC70_03864, cyaB_2.
* GTP => dGTP. GTP + Formate <=> dGTP + CO2 + H2O (R11633, EC 1.1.98.6). Catalysed by ribonucleoside-triphosphate reductase (formate): nrdD.
* IDP <=> ITP. ATP + IDP <=> ADP + ITP (R00722, EC 2.7.4.6). Catalysed by nucleoside-diphosphate kinase: ndk.
* ITP => IMP. ITP + H2O <=> IMP + Diphosphate (R00720, EC 3.6.1.66). Catalysed by XTP/dITP diphosphohydrolase: rdgB; nucleoside triphosphate diphosphatase: mazG_2.
* ADP-ribose => D-Ribose 5-phosphate. ADP-ribose + H2O <=> AMP + D-Ribose 5-phosphate (R01054, EC 3.6.1.13, 3.6.1.-). Catalysed by ADP-ribose diphosphatase: ASALC70_03547, nudF (ASALC70_02890); ADP compounds hydrolase: nudE (ASALC70_01954).
* alpha-D-Ribose 1-phosphate <=> D-Ribose 5-phosphate (R01057, EC 5.4.2.2). Catalysed by phosphomannomutase / phosphoglucomutase: algC_3 (ASALC70_04117).
* XTP => Xanthosine 5'-phosphate. XTP + H2O <=> Xanthosine 5'-phosphate + Diphosphate (R02720, EC 3.6.1.66). Catalysed by XTP/dITP diphosphohydrolase: rdgB.
* dIDP <=> dITP. ATP + dIDP <=> ADP + dITP (R03530, EC 2.7.4.6). Catalysed by nucleoside-diphosphate kinase: ndk.
* dITP => 2'-Deoxyinosine 5'-phosphate. dITP + H2O <=> 2'-Deoxyinosine 5'-phosphate + Diphosphate (R03531, EC 3.6.1.66). Catalysed by XTP/dITP diphosphohydrolase: rdgB.
* 3'-AMP => Adenosine. 3'-AMP + H2O <=> Adenosine + Orthophosphate (R01562, EC 3.1.3.6). Catalysed by 5'/3'-nucleotidase: surE.
* Guanosine 3'-phosphate => Guanosine. Guanosine 3'-phosphate + H2O <=> Guanosine + Orthophosphate (R02148, EC 3.1.3.6). Catalysed by 5'/3'-nucleotidase: surE.
* Sulfate => Adenylyl sulfate. ATP + Sulfate <=> Diphosphate + Adenylyl sulfate (R00529, EC 2.7.7.4). Catalysed by sulfate adenylyltransferase: sat (ASALC70_01200).
* Adenylyl sulfate => 3'-Phosphoadenylyl sulfate. ATP + Adenylyl sulfate <=> ADP + 3'-Phosphoadenylyl sulfate (R00509, EC 2.7.1.25). Catalysed by adenylylsulfate kinase: cysC (ASALC70_04054).

The pathway described above: Purine metabolism - Alcanivorax sp. ALC70
KEGG pathway alca00230
Class: Metabolism > Nucleotide metabolism

[Modules complete in this genome]
* De novo purine biosynthesis, PRPP + glutamine => IMP (M00048)
* Adenine ribonucleotide biosynthesis, IMP => ADP,ATP (M00049)
* Guanine ribonucleotide biosynthesis, IMP => GDP,GTP (M00050)
* Deoxyribonucleotide biosynthesis, ADP/GDP/CDP/UDP => dATP/dGTP/dCTP/dUTP (M00053)
* PRPP biosynthesis, ribose-5P => PRPP (M00005)
